Receptor: FCRL4
Organism: Gallus gallus

Ligands in cell-cell communication lists:
- CRPL1: listed by ConnectomeDB2025; inferred from the human pair; PMID 18412163, 33790888, 27207525
- FGL2: listed by ConnectomeDB2025; inferred from the human pair; PMID 38902261
- HRG: listed by ConnectomeDB2025; inferred from the human pair; PMID 10421785
- TFF3: listed by ConnectomeDB2025; inferred from the human pair; PMID 21982860